# KEGG_AMYLOID_BETA_PRECURSOR_PROTEIN_BINDING_PROTEIN_1

Organism: Populus trichocarpa
Source: PlantGSEA

amyloid beta precursor protein binding protein 1

Genes (2):
- Potri.014G153500
- Potri.002G229100
